One subsystem of Roseitalea-porphyridii (paromita98/RECONSTRUCTION-OF-GENOME-SCALE-METABOLIC-MODEL), a genome-scale metabolic model of Roseitalea porphyridii: 7 reactions and 10 genes.

1. ATP phosphohydrolase (protein-secreting), EC 7.1.2.2, 3.6.3.14
   H2O + ATP → Phosphate + H+ + ADP  (cytosol)
   Genes: NZ_CP036532_1_3359788_3361308 or NZ_CP036532_1_3384736_3383213 or NZ_CP036532_1_2027939_2026866 or NZ_CP036532_1_2214343_2213303 or NZ_CP036532_1_268346_266868 or NZ_CP036532_1_2923051_2921999 or NZ_CP036532_1_2980533_2982134 or NZ_CP036532_1_407909_407160 or NZ_CP036532_1_642434_641370
   KEGG R00086; MetaNetX MNXR96131

2. UTP phosphohydrolase, EC 3.6.1.15
   H2O + UTP → Phosphate + H+ + UDP  (cytosol)
   KEGG R00159; MetaNetX MNXR101933

3. GTP phosphohydrolase (vesicle-releasing), EC 3.6.1.15
   H2O + GTP → Phosphate + H+ + GDP  (cytosol)
   KEGG R00335; MetaNetX MNXR102043

4. UTP:ammonia ligase(ADP-forming), EC 6.3.4.2
   NH3 + ATP + UTP → Phosphate + 2 H+ + ADP + CTP  (cytosol)
   Genes: NZ_CP036532_1_1956118_1954496
   KEGG R00571; MetaNetX MNXR96944

5. CTP phosphohydrolase, EC 3.6.1.15
   H2O + CTP → Phosphate + H+ + CDP  (cytosol)
   KEGG R00569; MetaNetX MNXR102045

6. UTP:L-glutamine amido-ligase (ADP-forming), EC 6.3.4.2
   H2O + ATP + L-Glutamine + UTP → Phosphate + 2 H+ + ADP + L-Glutamate + CTP  (cytosol)
   Genes: NZ_CP036532_1_1956118_1954496
   KEGG R00573; MetaNetX MNXR96945

7. ITP phosphohydrolase, EC 3.6.1.15
   H2O + ITP → Phosphate + H+ + IDP  (cytosol)
   KEGG R00719; MetaNetX MNXR100892

Genes: NZ_CP036532_1_3359788_3361308, NZ_CP036532_1_3384736_3383213, NZ_CP036532_1_2027939_2026866, NZ_CP036532_1_2214343_2213303, NZ_CP036532_1_268346_266868, NZ_CP036532_1_2923051_2921999, NZ_CP036532_1_2980533_2982134, NZ_CP036532_1_407909_407160, NZ_CP036532_1_642434_641370, NZ_CP036532_1_1956118_1954496

Subsystem: UTP and CTP dephosphorylation II